UMP biosynthesis via de novo pathway in Aquimarina aggregata

Class: Pyrimidine metabolism. Proteins placed by automatic annotation (unreviewed entries).

Sub-pathway: (S)-dihydroorotate from bicarbonate
Step 1 of 3: carbamoyl-phosphate synthase (glutamine-hydrolyzing) (EC 6.3.5.5); glutaminase (EC 3.5.1.2). Genes: carA (AWE51_07105, A0A163AW40)
  hydrogencarbonate + L-glutamine + 2 ATP + H2O = carbamoyl phosphate + L-glutamate + 2 ADP + phosphate + 2 H(+) [RHEA:18633]
  L-glutamine + H2O = L-glutamate + NH4(+) [RHEA:15889]
Step 2 of 3: aspartate carbamoyltransferase (EC 2.1.3.2). Genes: pyrB (AWE51_01900, A0A163CAH5)
  carbamoyl phosphate + L-aspartate = N-carbamoyl-L-aspartate + phosphate + H(+) [RHEA:20013]

Sub-pathway: orotate from (S)-dihydroorotate (quinone route)
Step 1 of 1: dihydroorotate dehydrogenase (quinone) (EC 1.3.5.2). Genes: pyrD (AWE51_17295, A0A162WX15)
  (S)-dihydroorotate + a quinone = orotate + a quinol [RHEA:30187]

Sub-pathway: UMP from orotate
Step 1 of 2: orotate phosphoribosyltransferase (EC 2.4.2.10). Genes: pyrE (AWE51_06105, A0A163AFZ5)
  orotidine 5'-phosphate + diphosphate = orotate + 5-phospho-alpha-D-ribose 1-diphosphate [RHEA:10380]
Step 2 of 2: orotidine-5'-phosphate decarboxylase (EC 4.1.1.23). Genes: pyrF (AWE51_05580, A0A163ABR6)
  orotidine 5'-phosphate + H(+) = UMP + CO2 [RHEA:11596]
